Fatty acid beta-oxidation in Petunia x hybrida

Class: Lipid metabolism. Proteins placed by automatic annotation (unreviewed entries).

Member: enoyl-CoA hydratase (EC 4.2.1.17); 3-hydroxybutyryl-CoA epimerase (EC 5.1.2.3); Delta(3)-Delta(2)-enoyl-CoA isomerase (EC 5.3.3.8). Genes: CHD (J9YIZ4)
  a (3S)-3-hydroxyacyl-CoA = a (2E)-enoyl-CoA + H2O [RHEA:16105]
  a 4-saturated-(3S)-3-hydroxyacyl-CoA = a (3E)-enoyl-CoA + H2O [RHEA:20724]
  (3S)-3-hydroxybutanoyl-CoA = (3R)-3-hydroxybutanoyl-CoA [RHEA:21760]
  a (3E)-enoyl-CoA = a 4-saturated (2E)-enoyl-CoA [RHEA:45228]
  a (3Z)-enoyl-CoA = a 4-saturated (2E)-enoyl-CoA [RHEA:45900]
